One subsystem of Gut microbiome atlas model msp_0887, a genome-scale metabolic model of unclassified Lachnospiraceae (metagenomic species pangenome msp_0887): 11 reactions.
The model file names no subsystems; reactions are grouped by the subsystem or pathway that their identifiers have in BiGG, VMH, KEGG or MetaCyc, so a group may be only a fragment of its pathway.

- NH3 + Doxifluridine -> H2O + H+ + 5'-Deoxy-5-fluorocytidine in the cytosol. 5'-deoxy-5-fluorocytidine aminohydrolase (EC 3.5.4.5), no gene assigned.
- H2O + 5-Fluorodihydrouracil -> H+ + 2-Fluoro-3-ureidopropionic acid in the cytosol. 5,6-dihydro-5-fluorouracil amidohydrolase (EC 3.5.2.2), no gene assigned.
- H2O + 2 H+ + 2-Fluoro-3-ureidopropionic acid -> CO2 + NH3 + alpha-Fluoro-beta-alanine in the cytosol. alpha-fluoro-beta-ureidopropionic acid amidohydrolase (EC 3.5.1.6), no gene assigned.
- Ribose 1-phosphate + 5-FU <-> Phosphate + H+ + 5-Fluorouridine in the cytosol. 5-fluorouridine:phosphate alpha-D-ribosyltransferase (EC 2.4.2.3), no gene assigned.
- ATP + 5-Fluorouridine <-> ADP + 5-Fluorouridine monophosphate in the cytosol. ATP:5-fluorouridine 5'-phosphotransferase (EC 2.7.1.48), no gene assigned.
- PRPP + 5-FU -> PPi + 5-Fluorouridine monophosphate in the cytosol. 5-fluorouridine monophosphate:diphosphate (EC 2.4.2.10), no gene assigned.
- PRPP + Mercaptopurine <-> PPi + 6-Thioinosine 5'-monophosphate in the cytosol. 6-thioinosine 5'-monophosphate:diphosphate (EC 2.4.2.8), no gene assigned.
- H2O + NAD + 6-Thioinosine 5'-monophosphate <-> NADH + H+ + 6-Thioxanthine 5'-monophosphate in the cytosol. 6-thioinosine 5'-monophosphate:NAD+ oxidoreductase (EC 1.1.1.205), no gene assigned.
- PRPP + 6-Methylmercaptopurine -> PPi + 6-Methylthioinosine-5'-monophosphate in the cytosol. 6-methylthiopurine 5'-monophosphate ribonucleotide:diphosphate (EC 2.4.2.8), no gene assigned.
- PRPP + Thioguanine <-> PPi + 6-Thioguanosine monophosphate in the cytosol. 6-thioguanosine monophosphate:diphosphate (EC 2.4.2.8), no gene assigned.
- PPi + AMP + L-Glutamate + H+ + 6-Thioguanosine monophosphate -> H2O + ATP + L-Glutamine + 6-Thioxanthine 5'-monophosphate in the cytosol. 6-thioxanthine 5'-monophosphate:L-glutamine amido-ligase (EC 6.3.5.2), no gene assigned.

Subsystem: Drug metabolism - other enzymes